Organism: Desulfomonile tiedjei DSM 6799, genome GCF_000266945.1 (Thermodesulfobacteriota); 12 of 12 orthologous groups of one pathway present.

- ModA, ABC-type molybdate transport system, periplasmic component (COG0725): DESTI_RS09275 (WP_014809706.1, 260 aa), DESTI_RS09295 (WP_014809710.1, 241 aa)
- ModB, ABC-type molybdate transport system, permease component (COG4149): DESTI_RS09270 (WP_014809705.1, 233 aa), DESTI_RS09300 (WP_014809711.1, 229 aa)
- ModC, ABC-type molybdate transport system, ATPase component (COG4148): DESTI_RS09265 (WP_014809704.1, 366 aa)
- MoaA, GTP 3',8-cyclase MoaA (COG2896; EC 4.1.99.22): DESTI_RS07705 (WP_014809400.1, 328 aa)
  GTP + AH2 + S-adenosyl-L-methionine = (8S)-3',8-cyclo-7,8-dihydroguanosine 5'-triphosphate + 5'-deoxyadenosine + L-methionine + A + H(+)
- MoaC, Molybdenum cofactor biosynthesis enzyme MoaC (COG0315; EC 4.6.1.17): DESTI_RS14485 (WP_014810716.1, 160 aa)
  (8S)-3',8-cyclo-7,8-dihydroguanosine 5'-triphosphate = cyclic pyranopterin phosphate + diphosphate
- MoaE, Molybdopterin synthase catalytic subunit MoaE (COG0314; EC 2.8.1.12): DESTI_RS24890 (WP_014812734.1, 124 aa)
  2 [molybdopterin-synthase sulfur-carrier protein]-C-terminal-Gly-aminoethanethioate + cyclic pyranopterin phosphate + H2O = molybdopterin + 2 [molybdopterin-synthase sulfur-carrier protein]-C-terminal Gly-Gly + 2 H(+)
- MoaD, Molybdopterin synthase sulfur carrier subunit MoaD (COG1977; EC 2.8.1.12): DESTI_RS22260 (WP_014812234.1, 79 aa)
  2 [molybdopterin-synthase sulfur-carrier protein]-C-terminal-Gly-aminoethanethioate + cyclic pyranopterin phosphate + H2O = molybdopterin + 2 [molybdopterin-synthase sulfur-carrier protein]-C-terminal Gly-Gly + 2 H(+)
- MobA, Molybdopterin-guanine dinucleotide biosynthesis protein A (COG0746; EC 2.7.7.77): DESTI_RS27710 (WP_014813237.1, 209 aa)
  Mo-molybdopterin + GTP + H(+) = Mo-molybdopterin guanine dinucleotide + diphosphate
- MobB, Molybdopterin-guanine dinucleotide biosynthesis adapter protein (COG1763): DESTI_RS05500 (WP_014808970.1, 165 aa)
- ThiF, Molybdopterin biosynthesis adenylyltransferase (COG0476; EC 2.7.7.80): DESTI_RS23115 (WP_052316091.1, 271 aa)
  [molybdopterin-synthase sulfur-carrier protein]-C-terminal Gly-Gly + ATP + H(+) = [molybdopterin-synthase sulfur-carrier protein]-C-terminal Gly-Gly-AMP + diphosphate
- MoeA, Molybdopterin Mo-transferase (COG0303; EC 2.10.1.1): DESTI_RS05995 (WP_014809065.1, 640 aa), DESTI_RS06000 (WP_014809066.1, 449 aa), DESTI_RS08365 (WP_014809533.1, 412 aa), DESTI_RS24345 (WP_014812631.1, 403 aa)
  adenylyl-molybdopterin + molybdate = Mo-molybdopterin + AMP + H(+)
- MoaB, Molybdopterin adenylyltransferase MoaB/MogA (COG0521; EC 2.7.7.75): DESTI_RS17870 (WP_014811368.1, 171 aa)
  molybdopterin + ATP + H(+) = adenylyl-molybdopterin + diphosphate

Pathway or system: Molybdopterin biosynthesis.
